# Valine, leucine and isoleucine biosynthesis - Leishmania orientalis
KEGG pathway loi00290
Organism: Leishmania orientalis (Eukaryotes > Protists > Euglenozoa > Kinetoplasts)
The steps and any description are KEGG's general ones. This genome's genes are matched to them by orthology.
Class: Metabolism > Amino acid metabolism

[Reactions]
- 3-Methyl-2-oxobutanoic acid => L-Valine. L-Valine + 2-Oxoglutarate <=> 3-Methyl-2-oxobutanoic acid + L-Glutamate (R01214, EC 2.6.1.42). Catalysed by branched-chain amino acid aminotransferase: LSCM4_04283 (92360204).
- (S)-3-Methyl-2-oxopentanoic acid => L-Isoleucine. L-Isoleucine + 2-Oxoglutarate <=> (S)-3-Methyl-2-oxopentanoic acid + L-Glutamate (R02199, EC 2.6.1.42). Catalysed by branched-chain amino acid aminotransferase: LSCM4_04283.
- L-Threonine => 2-Oxobutanoate. L-Threonine <=> 2-Oxobutanoate + Ammonia (R00996, EC 4.3.1.19). Catalysed by threonine dehydratase: LSCM4_07432 (92363256).
- L-Leucine <=> 4-Methyl-2-oxopentanoate. L-Leucine + 2-Oxoglutarate <=> 4-Methyl-2-oxopentanoate + L-Glutamate (R01090, EC 2.6.1.42). Catalysed by branched-chain amino acid aminotransferase: LSCM4_04283.
